Organism: Chitinibacter bivalviorum. Proteins placed by automatic annotation (unreviewed entries).

Sub-pathway: L-glutamate from L-proline
Step 2 of 2: L-glutamate gamma-semialdehyde dehydrogenase (EC 1.2.1.88); proline dehydrogenase (EC 1.5.5.2). Genes: putA (HQ393_02630, A0A7H9BFN3)
  L-glutamate 5-semialdehyde + NAD(+) + H2O = L-glutamate + NADH + 2 H(+) [RHEA:30235]
  L-proline + a quinone = (S)-1-pyrroline-5-carboxylate + a quinol + H(+) [RHEA:23784]

Pathway: L-proline degradation into L-glutamate (amino-acid degradation) in Chitinibacter bivalviorum.
